One subsystem of EMBL GEMs Paraburkholderia phymatum STM815, a genome-scale metabolic model of Paraburkholderia phymatum STM815: 12 reactions and 17 genes.
The model file names no subsystems; reactions are grouped by the subsystem or pathway that their identifiers have in BiGG, VMH, KEGG or MetaCyc, so a group may be only a fragment of its pathway.

- Acetate + ATP ⇌ Acetyl phosphate + ADP in the cytosol. Acetate kinase (EC 2.7.2.15), encoded by WP_012401471.1 or WP_012402994.1.
- Acetyl-CoA + Phosphate ⇌ Acetyl phosphate + CoA in the cytosol. Phosphotransacetylase (EC 2.3.1.8), encoded by WP_012402993.1 or WP_012405410.1.
- Acetate + ATP + CoA → Acetyl-CoA + AMP + Diphosphate in the cytosol. Acetyl-CoA synthetase (EC 6.2.1.1), encoded by WP_012401327.1 or WP_012406190.1 or (WP_012403371.1 and WP_012406190.1).
- Acetaldehyde + CoA + NAD+ ⇌ Acetyl-CoA + H+ + NADH in the cytosol. Acetaldehyde dehydrogenase (acetylating) (EC 1.2.1.10), encoded by WP_012403822.1 or WP_012405422.1.
- Acetyl-CoA + 2 H+ + 2 NADH → CoA + Ethanol + 2 NAD+ in the cytosol. Acetaldehyde dehydrogenase, encoded by WP_012405422.1.
- Ethanol + NAD+ ⇌ Acetaldehyde + H+ + NADH in the cytosol. Alcohol dehydrogenase (ethanol) (EC 1.1.1.71), encoded by WP_012399900.1 or WP_012401001.1 or WP_012402508.1 or WP_012405094.1 or WP_012405422.1.
- Acetaldehyde + H+ + NADH → Ethanol + NAD+ in the cytosol. Alcohol dehydrogenase  reverse rxn  acetaldehyde   ethanol (EC 1.1.1.71), encoded by WP_012401001.1 or WP_012402508.1 or WP_012405094.1 or WP_012405422.1.
- Acetate + Succinyl-CoA ⇌ Acetyl-CoA + Succinate in the cytosol. Succinyl-CoA:acetate CoA transferase (EC 2.8.3.18), encoded by WP_012404328.1.
- Acetol + H+ + NADPH → (S)-Propane-1,2-diol + NADP+ in the cytosol. Aldose reductase (acetol), no gene assigned.
- Reduced glutathione + D-Lactaldehyde + NAD+ ⇌ H+ + (R)-S-Lactoylglutathione + NADH in the cytosol. D-Lactaldehyde NAD+ oxidoreductase (glutathione-formylating), encoded by WP_012399900.1 or WP_012404078.1.
- D-Lactate + NAD+ ⇌ H+ + NADH + Pyruvate in the cytosol. D-lactate dehydrogenase (EC 1.1.1.28), encoded by WP_012401807.1.
- H+ + Oxaloacetate → CO2 + Pyruvate in the cytosol. Oxaloacetate decarboxylase (EC 4.1.1.3), encoded by WP_012401953.1.

Subsystem: Pyruvate metabolism